Isopentenyl diphosphate biosynthesis via DXP pathway in Chryseomicrobium excrementi

Class: Isoprenoid biosynthesis. Proteins placed by automatic annotation (unreviewed entries).

Sub-pathway: isopentenyl diphosphate from 1-deoxy-D-xylulose 5-phosphate
Step 1 of 6: 1-deoxy-D-xylulose-5-phosphate reductoisomerase (EC 1.1.1.267). Genes: dxr (CQS04_03060, A0A2M9F332)
  2-C-methyl-D-erythritol 4-phosphate + NADP(+) = 1-deoxy-D-xylulose 5-phosphate + NADPH + H(+) [RHEA:13717]
Step 2 of 6: 2-C-methyl-D-erythritol 4-phosphate cytidylyltransferase (EC 2.7.7.60). Genes: ispD (CQS04_10640, A0A2M9EYQ6)
  2-C-methyl-D-erythritol 4-phosphate + CTP + H(+) = 4-CDP-2-C-methyl-D-erythritol + diphosphate [RHEA:13429]
Step 3 of 6: 4-(cytidine 5'-diphospho)-2-C-methyl-D-erythritol kinase (EC 2.7.1.148). Genes: ispE (CQS04_13090, A0A2M9EWQ2)
  4-CDP-2-C-methyl-D-erythritol + ATP = 4-CDP-2-C-methyl-D-erythritol 2-phosphate + ADP + H(+) [RHEA:18437]
Step 4 of 6: 2-C-methyl-D-erythritol 2,4-cyclodiphosphate synthase (EC 4.6.1.12). Genes: ispF (CQS04_10645, A0A2M9EYR3)
  4-CDP-2-C-methyl-D-erythritol 2-phosphate = 2-C-methyl-D-erythritol 2,4-cyclic diphosphate + CMP [RHEA:23864]
Step 5 of 6: (E)-4-hydroxy-3-methylbut-2-enyl-diphosphate synthase (flavodoxin) (EC 1.17.7.3). Genes: ispG (CQS04_01465, A0A2M9F2E0)
  (2E)-4-hydroxy-3-methylbut-2-enyl diphosphate + oxidized [flavodoxin] + H2O + 2 H(+) = 2-C-methyl-D-erythritol 2,4-cyclic diphosphate + reduced [flavodoxin] [RHEA:43604]
Step 6 of 6: 4-hydroxy-3-methylbut-2-enyl diphosphate reductase (EC 1.17.7.4). Genes: ispH (CQS04_01430, A0A2M9F276)
  isopentenyl diphosphate + 2 oxidized [2Fe-2S]-[ferredoxin] + H2O = (2E)-4-hydroxy-3-methylbut-2-enyl diphosphate + 2 reduced [2Fe-2S]-[ferredoxin] + 2 H(+) [RHEA:24488]
  dimethylallyl diphosphate + 2 oxidized [2Fe-2S]-[ferredoxin] + H2O = (2E)-4-hydroxy-3-methylbut-2-enyl diphosphate + 2 reduced [2Fe-2S]-[ferredoxin] + 2 H(+) [RHEA:24825]
